A KEGG organism pathway
Organism: Plasmodium yoelii (Eukaryotes > Protists > Alveolates > Apicomplexans)
The steps and any description are KEGG's general ones. This genome's genes are matched to them by orthology.

## Interactions and regulation (reference wiring, genes placed by orthology)
Key: -> activation, -| inhibition, => induced expression, =| repressed expression, --- binding, -+- dissociation, ..> indirect effect, -/- lost interaction, ... state change.
PY17X_0212700 [iscS] -> PY17X_0607500 [TST]
PY17X_0607500 [TST] -> PY17X_1142600 [MOCS3]
PY17X_0112500 [CTU1] -> PY17X_1308700 [CTU2]
PY17X_0212700 [iscS] -> PY17X_1142600 [MOCS3]
PY17X_0912000 [URM1] -> PY17X_1142600 [MOCS3]

## Genes
PY17X_0212700: cysteine desulfurase, putative [K04487; EC 2.8.1.7]
PY17X_0607500: rhodanese like protein, putative [K01011; EC 2.8.1.1, 2.8.1.2]
PY17X_0912000: uncharacterized protein [K12161]
PY17X_1142600: ubiquitin-activating enzyme, putative [K11996; EC 2.7.7.80, 2.8.1.11]
PY17X_0112500: uncharacterized protein [K14168; EC 2.7.7.-]
PY17X_1308700: cytoplasmic tRNA 2-thiolation protein 2, putative [K14169]

Name of this pathway: Sulfur relay system - Plasmodium yoelii
KEGG pathway pyo04122
Class: Genetic Information Processing > Folding, sorting and degradation
